Organism: Sediminibacterium goheungense. Proteins placed by automatic annotation (unreviewed entries).

Sub-pathway: 2-oxobutanoate from L-threonine
Step 1 of 1: threonine ammonia-lyase (EC 4.3.1.19). Genes: ilvA (BC659_1111, A0A4R6J1B4)
  L-threonine = 2-oxobutanoate + NH4(+) [RHEA:22108]

Sub-pathway: L-isoleucine from 2-oxobutanoate
Step 1 of 4: acetolactate synthase (EC 2.2.1.6). Genes: BC659_1114 (A0A4R6J1B2), BC659_1113 (A0A4R6J2M1)
  2 pyruvate + H(+) = (2S)-2-acetolactate + CO2 [RHEA:25249]
Step 3 of 4: dihydroxy-acid dehydratase (EC 4.2.1.9). Genes: ilvD (BC659_1115, A0A4R6J1G9)
  (2R)-2,3-dihydroxy-3-methylbutanoate = 3-methyl-2-oxobutanoate + H2O [RHEA:24809]
  (2R,3R)-2,3-dihydroxy-3-methylpentanoate = (S)-3-methyl-2-oxopentanoate + H2O [RHEA:27694]
Step 4 of 4: branched-chain-amino-acid transaminase (EC 2.6.1.42). Genes: BC659_3382 (A0A4R6IML7)
  L-leucine + 2-oxoglutarate = 4-methyl-2-oxopentanoate + L-glutamate [RHEA:18321]
  L-valine + 2-oxoglutarate = 3-methyl-2-oxobutanoate + L-glutamate [RHEA:24813]
  L-isoleucine + 2-oxoglutarate = (S)-3-methyl-2-oxopentanoate + L-glutamate [RHEA:24801]
Step 4 of 4: branched-chain-amino-acid transaminase (EC 2.6.1.42). Genes: ilvE (BC659_1116, A0A4R6J1D9)
  L-isoleucine + 2-oxoglutarate = (S)-3-methyl-2-oxopentanoate + L-glutamate [RHEA:24801]
  L-valine + 2-oxoglutarate = 3-methyl-2-oxobutanoate + L-glutamate [RHEA:24813]
  L-leucine + 2-oxoglutarate = 4-methyl-2-oxopentanoate + L-glutamate [RHEA:18321]

Not placed at a step:
Other members. Genes: BC659_1112 (A0A4R6J1B1)

Pathway: L-isoleucine biosynthesis (amino-acid biosynthesis) in Sediminibacterium goheungense.
